# Protein biosynthesis > ribosome biogenesis > small ribosomal subunit (SSU) > SSU proteome > component RPSa

Organism: Asparagus officinalis
Source: MapMan bin assignment (PLAZA 5.0)

Genes assigned to this bin (4):
- evm.TU.AsparagusV1_03.1342.V1.1
- evm.TU.AsparagusV1_06.353.V1.1
- evm.TU.AsparagusV1_06.354.V1.1
- evm.TU.AsparagusV1_07.3666.V1.1

Identifier: 17.1.3.1.1
Parent bin: Protein biosynthesis > ribosome biogenesis > small ribosomal subunit (SSU) > SSU proteome
